Cell Envelope Biosynthesis in Oleibacter marinus DSM 24913
Subsystem of EMBL GEMs Oleibacter marinus DSM 24913, a genome-scale metabolic model of Oleibacter marinus DSM 24913. It holds 111 reactions and 39 genes.
The model file names no subsystems; reactions are grouped by the subsystem or pathway that their identifiers have in BiGG, VMH, KEGG or MetaCyc, so a group may be only a fragment of its pathway.

reaction | equation | compartment | EC | gene rule | PMID
3OAR40: 3-oxoacyl-[acyl-carrier-protein] reductase (n-C4:0) | Acetoacetyl-ACP + H+ + NADPH <=> (3R)-3-Hydroxyacyl-[acyl-carrier protein] + NADP+ | cytosol | 1.1.1.100 | WP_076514849.1 or WP_076515117.1 or WP_076515299.1 | -
3HAD40: 3-hydroxyacyl-[acyl-carrier-protein] dehydratase (n-C4:0) | (3R)-3-Hydroxyacyl-[acyl-carrier protein] => But-2-enoyl-[acyl-carrier protein] + H2O | cytosol | 4.2.1.58 | WP_076518022.1 | -
EAR40x: Enoyl-[acyl-carrier-protein] reductase (NADH) (n-C4:0) | But-2-enoyl-[acyl-carrier protein] + H+ + NADH => Butyryl-ACP (n-C4:0ACP) + NAD+ | cytosol | 2.3.1.- | WP_076517817.1 or WP_076517833.1 | -
3OAS60: 3-oxoacyl-[acyl-carrier-protein] synthase (n-C6:0) | Butyryl-ACP (n-C4:0ACP) + H+ + Malonyl-[acyl-carrier protein] => 3-Oxohexanoyl-[acyl-carrier protein] + Acyl carrier protein + CO2 | cytosol | 2.3.1.86 | WP_076514752.1 or WP_076514850.1 | -
3OAR60: 3-oxoacyl-[acyl-carrier-protein] reductase (n-C6:0) | 3-Oxohexanoyl-[acyl-carrier protein] + H+ + NADPH <=> (R)-3-Hydroxyhexanoyl-[acyl-carrier protein] + NADP+ | cytosol | 2.3.1.86 | WP_076514849.1 or WP_076515117.1 or WP_076515299.1 | -
3HAD60: 3-hydroxyacyl-[acyl-carrier-protein] dehydratase (n-C6:0) | (R)-3-Hydroxyhexanoyl-[acyl-carrier protein] => H2O + Trans-Hex-2-enoyl-[acyl-carrier protein] | cytosol | 4.2.1.59 | WP_076518022.1 | -
EAR60x: Enoyl-[acyl-carrier-protein] reductase (NADH) (n-C6:0) | H+ + NADH + Trans-Hex-2-enoyl-[acyl-carrier protein] => Hexanoyl-ACP (n-C6:0ACP) + NAD+ | cytosol | 2.3.1.- | WP_076517817.1 or WP_076517833.1 | -
3OAS80: 3-oxoacyl-[acyl-carrier-protein] synthase (n-C8:0) | H+ + Hexanoyl-ACP (n-C6:0ACP) + Malonyl-[acyl-carrier protein] => 3-Oxooctanoyl-[acyl-carrier protein] + Acyl carrier protein + CO2 | cytosol | 2.3.1.86 | WP_076514752.1 or WP_076514850.1 | -
3OAR80: 3-oxoacyl-[acyl-carrier-protein] reductase (n-C8:0) | 3-Oxooctanoyl-[acyl-carrier protein] + H+ + NADPH <=> (R)-3-Hydroxyoctanoyl-[acyl-carrier protein] + NADP+ | cytosol | 2.3.1.86 | WP_076514849.1 or WP_076515117.1 or WP_076515299.1 | -
3HAD80: 3-hydroxyacyl-[acyl-carrier-protein] dehydratase (n-C8:0) | (R)-3-Hydroxyoctanoyl-[acyl-carrier protein] => H2O + Trans-Oct-2-enoyl-[acyl-carrier protein] | cytosol | 4.2.1.59 | WP_076518022.1 | -
EAR80x: Enoyl-[acyl-carrier-protein] reductase (NADH) (n-C8:0) | H+ + NADH + Trans-Oct-2-enoyl-[acyl-carrier protein] => NAD+ + Octanoyl-ACP (n-C8:0ACP) | cytosol | 2.3.1.- | WP_076517817.1 or WP_076517833.1 | -
3OAS100: 3-oxoacyl-[acyl-carrier-protein] synthase (n-C10:0) | H+ + Malonyl-[acyl-carrier protein] + Octanoyl-ACP (n-C8:0ACP) => 3-Oxodecanoyl-[acyl-carrier protein] + Acyl carrier protein + CO2 | cytosol | 2.3.1.86 | WP_076514752.1 or WP_076514850.1 | -
3OAR100: 3-oxoacyl-[acyl-carrier-protein] reductase (n-C10:0) | 3-Oxodecanoyl-[acyl-carrier protein] + H+ + NADPH <=> (R)-3-Hydroxydecanoyl-[acyl-carrier protein] + NADP+ | cytosol | 2.3.1.86 | WP_076514849.1 or WP_076515117.1 or WP_076515299.1 | -
3HAD100: 3-hydroxyacyl-[acyl-carrier-protein] dehydratase (n-C10:0) | (R)-3-Hydroxydecanoyl-[acyl-carrier protein] => H2O + Trans-Dec-2-enoyl-[acyl-carrier protein] | cytosol | 4.2.1.59 | WP_076518022.1 | -
EAR100x: Enoyl-[acyl-carrier-protein] reductase (NADH) (n-C10:0) | H+ + NADH + Trans-Dec-2-enoyl-[acyl-carrier protein] => Decanoyl-ACP (n-C10:0ACP) + NAD+ | cytosol | 2.3.1.- | WP_076517817.1 or WP_076517833.1 | -
3OAS120: 3-oxoacyl-[acyl-carrier-protein] synthase (n-C12:0) | Decanoyl-ACP (n-C10:0ACP) + H+ + Malonyl-[acyl-carrier protein] => 3-Oxododecanoyl-[acyl-carrier protein] + Acyl carrier protein + CO2 | cytosol | 2.3.1.86 | WP_076514752.1 or WP_076514850.1 | -
3OAR120: 3-oxoacyl-[acyl-carrier-protein] reductase (n-C12:0) | 3-Oxododecanoyl-[acyl-carrier protein] + H+ + NADPH <=> (R)-3-Hydroxydodecanoyl-[acyl-carrier protein] + NADP+ | cytosol | 2.3.1.86 | WP_076514849.1 or WP_076515117.1 or WP_076515299.1 | -
3HAD120: 3-hydroxyacyl-[acyl-carrier-protein] dehydratase (n-C12:0) | (R)-3-Hydroxydodecanoyl-[acyl-carrier protein] => H2O + Trans-Dodec-2-enoyl-[acyl-carrier protein] | cytosol | 4.2.1.59 | WP_076518022.1 | -
EAR120x: Enoyl-[acyl-carrier-protein] reductase (NADH) (n-C12:0) | H+ + NADH + Trans-Dodec-2-enoyl-[acyl-carrier protein] => Dodecanoyl-ACP (n-C12:0ACP) + NAD+ | cytosol | 2.3.1.- | WP_076517817.1 or WP_076517833.1 | -
3OAS140: 3-oxoacyl-[acyl-carrier-protein] synthase (n-C14:0) | Dodecanoyl-ACP (n-C12:0ACP) + H+ + Malonyl-[acyl-carrier protein] => 3-Oxotetradecanoyl-[acyl-carrier protein] + Acyl carrier protein + CO2 | cytosol | 2.3.1.86 | WP_076514752.1 or WP_076514850.1 | -
3OAR140: 3-oxoacyl-[acyl-carrier-protein] reductase (n-C14:0) | 3-Oxotetradecanoyl-[acyl-carrier protein] + H+ + NADPH <=> (R)-3-Hydroxytetradecanoyl-[acyl-carrier protein] + NADP+ | cytosol | 2.3.1.86 | WP_076514849.1 or WP_076515117.1 or WP_076515299.1 | -
3HAD140: 3-hydroxyacyl-[acyl-carrier-protein] dehydratase (n-C14:0) | (R)-3-Hydroxytetradecanoyl-[acyl-carrier protein] => H2O + Trans-Tetradec-2-enoyl-[acyl-carrier protein] | cytosol | 4.2.1.59 | WP_076518022.1 | -
EAR140x: Enoyl-[acyl-carrier-protein] reductase (NADH) (n-C14:0) | H+ + NADH + Trans-Tetradec-2-enoyl-[acyl-carrier protein] => Myristoyl-ACP (n-C14:0ACP) + NAD+ | cytosol | 2.3.1.- | WP_076517817.1 or WP_076517833.1 | -
3OAS160: 3-oxoacyl-[acyl-carrier-protein] synthase (n-C16:0) | H+ + Malonyl-[acyl-carrier protein] + Myristoyl-ACP (n-C14:0ACP) => 3-Oxohexadecanoyl-[acyl-carrier protein] + Acyl carrier protein + CO2 | cytosol | 2.3.1.86 | WP_076514752.1 or WP_076514850.1 | -
3OAR160: 3-oxoacyl-[acyl-carrier-protein] reductase (n-C16:0) | 3-Oxohexadecanoyl-[acyl-carrier protein] + H+ + NADPH <=> R-3-hydroxypalmitoyl-[acyl-carrier protein] + NADP+ | cytosol | 2.3.1.86 | WP_076514849.1 or WP_076515117.1 or WP_076515299.1 | -
3HAD160: 3-hydroxyacyl-[acyl-carrier-protein] dehydratase (n-C16:0) | R-3-hydroxypalmitoyl-[acyl-carrier protein] => H2O + Trans-Hexadec-2-enoyl-[acyl-carrier protein] | cytosol | 4.2.1.59 | WP_076518022.1 | -
EAR160x: Enoyl-[acyl-carrier-protein] reductase (NADH) (n-C16:0) | H+ + NADH + Trans-Hexadec-2-enoyl-[acyl-carrier protein] => NAD+ + Palmitoyl-ACP (n-C16:0ACP) | cytosol | 1.3.1.9 | WP_076517817.1 or WP_076517833.1 | -
3OAS180: 3-oxoacyl-[acyl-carrier-protein] synthase (n-C18:0) | H+ + Malonyl-[acyl-carrier protein] + Palmitoyl-ACP (n-C16:0ACP) => 3-Oxooctadecanoyl-[acyl-carrier protein] + Acyl carrier protein + CO2 | cytosol | 2.3.1.41 | WP_076514752.1 or WP_076514850.1 | -
3OAR180: 3-oxoacyl-[acyl-carrier-protein] reductase (n-C18:0) | 3-Oxooctadecanoyl-[acyl-carrier protein] + H+ + NADPH <=> (R)-3-Hydroxyoctadecanoyl-[acyl-carrier protein] + NADP+ | cytosol | 1.1.1.100 | WP_076514849.1 or WP_076515117.1 or WP_076515299.1 | -
3HAD180: 3-hydroxyacyl-[acyl-carrier-protein] dehydratase (n-C18:0) | (R)-3-Hydroxyoctadecanoyl-[acyl-carrier protein] => H2O + Trans-octadec-2-enoyl-[acyl-carrier protein] | cytosol | 4.2.1.61 | WP_076518022.1 | -
EAR180x: Enoyl-[acyl-carrier-protein] reductase (NADH) (n-C18:0) | H+ + NADH + Trans-octadec-2-enoyl-[acyl-carrier protein] => NAD+ + Octadecanoyl-ACP (n-C18:0ACP) | cytosol | 1.3.1.9 | WP_076517817.1 or WP_076517833.1 | -
EAR180y: Enoyl-[acyl-carrier-protein] reductase (NADPH) (n-C18:0) | H+ + NADPH + Trans-octadec-2-enoyl-[acyl-carrier protein] => NADP+ + Octadecanoyl-ACP (n-C18:0ACP) | cytosol | 1.3.1.10 | WP_076517817.1 | -
AACPS1: Acyl-[acyl-carrier-protein] synthetase (n-C14:0) | Acyl carrier protein + ATP + Tetradecanoate (n-C14:0) => AMP + Myristoyl-ACP (n-C14:0ACP) + Diphosphate | cytosol | 6.2.1.20 | WP_076517193.1 | -
AACPS2: Acyl-[acyl-carrier-protein] synthetase  (n-C14:1) | Acyl carrier protein + ATP + Tetradecenoate (n-C14:1) => AMP + Diphosphate + Cis-tetradec-7-enoyl-[acyl-carrier protein] (n-C14:1) | cytosol | 6.2.1.20 | WP_076517193.1 | -
3OAS161: 3-oxoacyl-[acyl-carrier-protein] synthase (n-C16:1) | H+ + Malonyl-[acyl-carrier protein] + Cis-tetradec-7-enoyl-[acyl-carrier protein] (n-C14:1) => 3-oxo-cis-palm-9-eoyl-[acyl-carrier protein] + Acyl carrier protein + CO2 | cytosol | 2.3.1.41 | WP_076514752.1 | -
3OAR161: 3-oxoacyl-[acyl-carrier-protein] reductase (n-C16:1) | 3-oxo-cis-palm-9-eoyl-[acyl-carrier protein] + H+ + NADPH => (R)-3-hydroxy-cis-palm-9-eoyl-[acyl-carrier protein] + NADP+ | cytosol | 1.1.1.100 | WP_076514849.1 or WP_076515117.1 or WP_076515299.1 | -
3HAD161: 3-hydroxyacyl-[acyl-carrier-protein] dehydratase (n-C16:1) | (R)-3-hydroxy-cis-palm-9-eoyl-[acyl-carrier protein] => H2O + Trans-3-cis-9-palmitoleoyl-[acyl-carrier protein] | cytosol | 4.2.1.61 | WP_076518022.1 | -
EAR161x: Enoyl-[acyl-carrier-protein] reductase (NADH) (n-C16:1) | H+ + NADH + Trans-3-cis-9-palmitoleoyl-[acyl-carrier protein] => Cis-hexadec-9-enoyl-[acyl-carrier protein] (n-C16:1) + NAD+ | cytosol | 1.3.1.9 | WP_076517817.1 or WP_076517833.1 | -
3OAS181: 3-oxoacyl-[acyl-carrier-protein] synthase (n-C18:1) | H+ + Cis-hexadec-9-enoyl-[acyl-carrier protein] (n-C16:1) + Malonyl-[acyl-carrier protein] => 3-oxo-cis-vacc-11-enoyl-[acyl-carrier protein] + Acyl carrier protein + CO2 | cytosol | 2.3.1.179 | WP_076514752.1 or WP_076514850.1 | -
3OAR181: 3-oxoacyl-[acyl-carrier-protein] reductase (n-C18:1) | 3-oxo-cis-vacc-11-enoyl-[acyl-carrier protein] + H+ + NADPH => (R)-3-hydroxy-cis-vacc-11-enoyl-[acyl-carrier protein] + NADP+ | cytosol | 1.1.1.100 | WP_076514849.1 or WP_076515117.1 or WP_076515299.1 | -
3HAD181: 3-hydroxyacyl-[acyl-carrier-protein] dehydratase (n-C18:1) | (R)-3-hydroxy-cis-vacc-11-enoyl-[acyl-carrier protein] => H2O + Trans-3-cis-11-vacceoyl-[acyl-carrier protein] | cytosol | 4.2.1.61 | WP_076518022.1 | -
EAR181x: Enoyl-[acyl-carrier-protein] reductase (NADH) (n-C18:1) | H+ + NADH + Trans-3-cis-11-vacceoyl-[acyl-carrier protein] => NAD+ + Cis-octadec-11-enoyl-[acyl-carrier protein] (n-C18:1) | cytosol | 1.3.1.9 | WP_076517817.1 or WP_076517833.1 | -
EAR181y: Enoyl-[acyl-carrier-protein] reductase (NADPH) (n-C18:1) | H+ + NADPH + Trans-3-cis-11-vacceoyl-[acyl-carrier protein] => NADP+ + Cis-octadec-11-enoyl-[acyl-carrier protein] (n-C18:1) | cytosol | 1.3.1.10 | WP_076517817.1 | -
AACPS3: Acyl-[acyl-carrier-protein] synthetase  (n-C16:0) | Acyl carrier protein + ATP + Hexadecanoate (n-C16:0) => AMP + Palmitoyl-ACP (n-C16:0ACP) + Diphosphate | cytosol | 6.2.1.20 | WP_076517193.1 | -
AACPS4: Acyl-[acyl-carrier-protein] synthetase  (n-C16:1) | Acyl carrier protein + ATP + Hexadecenoate (n-C16:1) => AMP + Cis-hexadec-9-enoyl-[acyl-carrier protein] (n-C16:1) + Diphosphate | cytosol | - | WP_076517193.1 | -
AACPS5: Acyl-[acyl-carrier-protein] synthetase  (n-C18:1) | Acyl carrier protein + ATP + Octadecenoate (n-C18:1) => AMP + Cis-octadec-11-enoyl-[acyl-carrier protein] (n-C18:1) + Diphosphate | cytosol | - | WP_076517193.1 | -
AACPS6: Acyl-[acyl-carrier-protein] synthetase  (n-C18:0) | Acyl carrier protein + ATP + Octadecanoate (n-C18:0) => AMP + Octadecanoyl-ACP (n-C18:0ACP) + Diphosphate | cytosol | 6.2.1.20 | WP_076517193.1 | -
AACPS7: Acyl-[acyl-carrier-protein] synthetase  (n-C12:0) | Acyl carrier protein + ATP + Dodecanoate (n-C12:0) => AMP + Dodecanoyl-ACP (n-C12:0ACP) + Diphosphate | cytosol | 6.2.1. | WP_076517193.1 | -
AACPS8: Acyl-[acyl-carrier-protein] synthetase  (n-C10:0) | Acyl carrier protein + ATP + Decanoate (n-C10:0) => AMP + Decanoyl-ACP (n-C10:0ACP) + Diphosphate | cytosol | 6.2.1.20 | WP_076517193.1 | -
AACPS9: Acyl-[acyl-carrier-protein] synthetase  (n-C8:0) | Acyl carrier protein + ATP + Octanoate (n-C8:0) => AMP + Octanoyl-ACP (n-C8:0ACP) + Diphosphate | cytosol | 6.2.1. | WP_076517193.1 | -
EAR161y: Enoyl-[acyl-carrier-protein] reductase (NADPH) (n-C16:1) | H+ + NADPH + Trans-3-cis-9-palmitoleoyl-[acyl-carrier protein] => Cis-hexadec-9-enoyl-[acyl-carrier protein] (n-C16:1) + NADP+ | cytosol | 1.3.1.10 | WP_076517817.1 | -
EAR160y: Enoyl-[acyl-carrier-protein] reductase (NADPH) (n-C16:0) | H+ + NADPH + Trans-Hexadec-2-enoyl-[acyl-carrier protein] => NADP+ + Palmitoyl-ACP (n-C16:0ACP) | cytosol | 1.3.1.10 | WP_076517817.1 | -
EAR140y: Enoyl-[acyl-carrier-protein] reductase (NADPH) (n-C14:0) | H+ + NADPH + Trans-Tetradec-2-enoyl-[acyl-carrier protein] => Myristoyl-ACP (n-C14:0ACP) + NADP+ | cytosol | 2.3.1.86 | WP_076517817.1 | -
EAR120y: Enoyl-[acyl-carrier-protein] reductase (NADPH) (n-C12:0) | H+ + NADPH + Trans-Dodec-2-enoyl-[acyl-carrier protein] => Dodecanoyl-ACP (n-C12:0ACP) + NADP+ | cytosol | 2.3.1.86 | WP_076517817.1 | -
EAR100y: Enoyl-[acyl-carrier-protein] reductase (NADPH) (n-C10:0) | H+ + NADPH + Trans-Dec-2-enoyl-[acyl-carrier protein] => Decanoyl-ACP (n-C10:0ACP) + NADP+ | cytosol | 2.3.1.86 | WP_076517817.1 | -
T2DECAI: Trans-2-decenoyl-ACP isomerase | Trans-Dec-2-enoyl-[acyl-carrier protein] <=> Cis-dec-3-enoyl-[acyl-carrier protein] (n-C10:1) | cytosol | - | - | -
3OAS121: 3-oxoacyl-[acyl-carrier-protein] synthase (n-C12:1) | Cis-dec-3-enoyl-[acyl-carrier protein] (n-C10:1) + H+ + Malonyl-[acyl-carrier protein] => 3-oxo-cis-dodec-5-enoyl-[acyl-carrier protein] + Acyl carrier protein + CO2 | cytosol | 2.3.1.41 | WP_076514752.1 | -
3OAR121: 3-oxoacyl-[acyl-carrier-protein] reductase (n-C12:1) | 3-oxo-cis-dodec-5-enoyl-[acyl-carrier protein] + H+ + NADPH => (R)-3-hydroxy-cis-dodec-5-enoyl-[acyl-carrier protein] + NADP+ | cytosol | 1.1.1.100 | WP_076514849.1 or WP_076515117.1 or WP_076515299.1 | -
3HAD121: 3-hydroxyacyl-[acyl-carrier-protein] dehydratase (n-C12:1) | (R)-3-hydroxy-cis-dodec-5-enoyl-[acyl-carrier protein] => H2O + Trans-3-cis-5-dodecenoyl-[acyl-carrier protein] | cytosol | 4.2.1.61 | WP_076518022.1 | -
EAR121x: Enoyl-[acyl-carrier-protein] reductase (NADH) (n-C12:1) | H+ + NADH + Trans-3-cis-5-dodecenoyl-[acyl-carrier protein] => Cis-dodec-5-enoyl-[acyl-carrier protein] (n-C12:1) + NAD+ | cytosol | 1.3.1.9 | WP_076517817.1 or WP_076517833.1 | -
3OAS141: 3-oxoacyl-[acyl-carrier-protein] synthase (n-C14:1) | Cis-dodec-5-enoyl-[acyl-carrier protein] (n-C12:1) + H+ + Malonyl-[acyl-carrier protein] => 3-oxo-cis-myristol-7-eoyl-[acyl-carrier protein] + Acyl carrier protein + CO2 | cytosol | 2.3.1.41 | WP_076514752.1 | -
3OAR141: 3-oxoacyl-[acyl-carrier-protein] reductase (n-C14:1) | 3-oxo-cis-myristol-7-eoyl-[acyl-carrier protein] + H+ + NADPH => (R)-3-hydroxy-cis-myristol-7-eoyl-[acyl-carrier protein] + NADP+ | cytosol | 1.1.1.100 | WP_076514849.1 or WP_076515117.1 or WP_076515299.1 | -
3HAD141: 3-hydroxyacyl-[acyl-carrier-protein] dehydratase (n-C14:1) | (R)-3-hydroxy-cis-myristol-7-eoyl-[acyl-carrier protein] => H2O + Trans-3-cis-7-myristoleoyl-[acyl-carrier protein] | cytosol | 4.2.1.61 | WP_076518022.1 | -
EAR141x: Enoyl-[acyl-carrier-protein] reductase (NADH) (n-C14:1) | H+ + NADH + Trans-3-cis-7-myristoleoyl-[acyl-carrier protein] => NAD+ + Cis-tetradec-7-enoyl-[acyl-carrier protein] (n-C14:1) | cytosol | 1.3.1.9 | WP_076517817.1 or WP_076517833.1 | -
EAR141y: Enoyl-[acyl-carrier-protein] reductase (NADPH) (n-C14:1) | H+ + NADPH + Trans-3-cis-7-myristoleoyl-[acyl-carrier protein] => NADP+ + Cis-tetradec-7-enoyl-[acyl-carrier protein] (n-C14:1) | cytosol | 1.3.1.10 | WP_076517817.1 | -
EAR121y: Enoyl-[acyl-carrier-protein] reductase (NADPH) (n-C12:1) | H+ + NADPH + Trans-3-cis-5-dodecenoyl-[acyl-carrier protein] => Cis-dodec-5-enoyl-[acyl-carrier protein] (n-C12:1) + NADP+ | cytosol | 1.3.1.10 | WP_076517817.1 | -
EAR80y: Enoyl-[acyl-carrier-protein] reductase (NADPH) (n-C8:0) | H+ + NADPH + Trans-Oct-2-enoyl-[acyl-carrier protein] => NADP+ + Octanoyl-ACP (n-C8:0ACP) | cytosol | 2.3.1.86 | WP_076517817.1 | -
EAR60y: Enoyl-[acyl-carrier-protein] reductase (NADPH) (n-C6:0) | H+ + NADPH + Trans-Hex-2-enoyl-[acyl-carrier protein] => Hexanoyl-ACP (n-C6:0ACP) + NADP+ | cytosol | 2.3.1.86 | WP_076517817.1 | -
EAR40y: Enoyl-[acyl-carrier-protein] reductase (NADPH) (n-C4:0) | But-2-enoyl-[acyl-carrier protein] + H+ + NADPH => Butyryl-ACP (n-C4:0ACP) + NADP+ | cytosol | 2.3.1.86 | WP_076517817.1 | -
ALAALAr: D-alanine-D-alanine ligase (reversible) | 2 D-Alanine + ATP <=> ADP + D-Alanyl-D-alanine + H+ + Phosphate | cytosol | 6.3.2.4 | WP_084188552.1 | -
UGMDDS: UDP-N-acetylmuramoyl-L-alanyl-D-glutamyl-meso-2,6-diaminopimeloyl-D-alanyl-D-alanine synthetase | D-Alanyl-D-alanine + ATP + UDP-N-acetylmuramoyl-L-alanyl-D-gamma-glutamyl-meso-2,6-diaminopimelate => ADP + H+ + Phosphate + UDP-N-acetylmuramoyl-L-alanyl-D-glutamyl-meso-2,6-diaminopimeloyl-D-alanyl-D-alanine | cytosol | 6.3.2.10 | WP_076513622.1 | -
PAPPT3: Phospho-N-acetylmuramoyl-pentapeptide-transferase (meso-2,6-diaminopimelate) | Undecaprenyl phosphate + UDP-N-acetylmuramoyl-L-alanyl-D-glutamyl-meso-2,6-diaminopimeloyl-D-alanyl-D-alanine => Undecaprenyl-diphospho-N-acetylmuramoyl-L-alanyl-D-glutamyl-meso-2,6-diaminopimeloyl-D-alanyl-D-alanine + UMP | cytosol | 2.7.8.13 | WP_076513625.1 | -
UAGPT3: UDP-N-acetylglucosamine-N-acetylmuramyl-(pentapeptide)pyrophosphoryl-undecaprenol N-acetylglucosamine transferase | UDP-N-acetyl-D-glucosamine + Undecaprenyl-diphospho-N-acetylmuramoyl-L-alanyl-D-glutamyl-meso-2,6-diaminopimeloyl-D-alanyl-D-alanine => H+ + Undecaprenyl-diphospho-N-acetylmuramoyl-(N-acetylglucosamine)-L-ala-D-glu-meso-2,6-diaminopimeloyl-D-ala-D-ala + UDP | cytosol | 2.4.1.227 | WP_076513633.1 | -
FACOAL100t2pp: Fatty-acid-CoA ligase (decanoate transport via vectoral Co-A coupling) | ATP [cytosol] + CoA [cytosol] + Decanoate (n-C10:0) [periplasm] + H+ [periplasm] => AMP [cytosol] + Decanoyl-CoA (n-C10:0CoA) [cytosol] + H+ [cytosol] + Diphosphate [cytosol] | several | - | WP_076514820.1 or WP_076515546.1 or WP_076517024.1 or WP_084188593.1 or WP_084189111.1 | -
FACOAE100: Fatty-acid-CoA thioesterase (decanoate) | Decanoyl-CoA (n-C10:0CoA) + H2O => CoA + Decanoate (n-C10:0) + H+ | cytosol | 3.1.2.2 | WP_076517487.1 | -
FACOAL120t2pp: Fatty-acid-CoA ligase (dodecanoate transport via vectoral Co-A coupling) | ATP [cytosol] + CoA [cytosol] + Dodecanoate (n-C12:0) [periplasm] + H+ [periplasm] => AMP [cytosol] + Dodecanoyl-CoA (n-C12:0CoA) [cytosol] + H+ [cytosol] + Diphosphate [cytosol] | several | - | WP_076514820.1 or WP_076515546.1 or WP_076517024.1 or WP_084188593.1 or WP_084189111.1 | -
FACOAE120: Fatty-acid-CoA thioesterase (dodecanoate) | Dodecanoyl-CoA (n-C12:0CoA) + H2O => CoA + Dodecanoate (n-C12:0) + H+ | cytosol | 3.1.2.2 | WP_076517487.1 | -
FACOAL140t2pp: Fatty-acid-CoA ligase (tetradecanoate transport via vectoral Co-A coupling) | ATP [cytosol] + CoA [cytosol] + H+ [periplasm] + Tetradecanoate (n-C14:0) [periplasm] => AMP [cytosol] + H+ [cytosol] + Diphosphate [cytosol] + Tetradecanoyl-CoA (n-C14:0CoA) [cytosol] | several | - | WP_076514820.1 or WP_076515546.1 or WP_076517024.1 or WP_084188593.1 or WP_084189111.1 | -
FACOAE140: Fatty-acid-CoA thioesterase (tetradecanoate) | H2O + Tetradecanoyl-CoA (n-C14:0CoA) => CoA + H+ + Tetradecanoate (n-C14:0) | cytosol | 3.1.2.2 | WP_068437929.1 or WP_076517487.1 | -
FACOAL141t2pp: Fatty-acid-CoA ligase (tetradecenoate transport via vectoral Co-A coupling) | ATP [cytosol] + CoA [cytosol] + H+ [periplasm] + Tetradecenoate (n-C14:1) [periplasm] => AMP [cytosol] + H+ [cytosol] + Diphosphate [cytosol] + Tetradecenoyl-CoA (n-C14:1CoA) [cytosol] | several | - | WP_076515546.1 or WP_084188593.1 or WP_084189111.1 | -
FACOAE141: Fatty-acid-CoA thioesterase (tetradecenoate) | H2O + Tetradecenoyl-CoA (n-C14:1CoA) => CoA + H+ + Tetradecenoate (n-C14:1) | cytosol | - | WP_076517487.1 | -
FACOAL160t2pp: Fatty-acid-CoA ligase (hexadecanoate transport via vectoral Co-A coupling) | ATP [cytosol] + CoA [cytosol] + H+ [periplasm] + Hexadecanoate (n-C16:0) [periplasm] => AMP [cytosol] + H+ [cytosol] + Palmitoyl-CoA (n-C16:0CoA) [cytosol] + Diphosphate [cytosol] | several | - | WP_076514820.1 or WP_076515546.1 or WP_076517024.1 or WP_084188593.1 or WP_084189111.1 | -
FACOAE160: Fatty-acid-CoA thioesterase (hexadecanoate) | H2O + Palmitoyl-CoA (n-C16:0CoA) => CoA + H+ + Hexadecanoate (n-C16:0) | cytosol | 3.1.2.22 | WP_068437929.1 or WP_076517487.1 | -
FACOAL161t2pp: Fatty-acid-CoA ligase (hexadecenoate transport via vectoral Co-A coupling) | ATP [cytosol] + CoA [cytosol] + H+ [periplasm] + Hexadecenoate (n-C16:1) [periplasm] => AMP [cytosol] + H+ [cytosol] + Hexadecenoyl-CoA (n-C16:1CoA) [cytosol] + Diphosphate [cytosol] | several | - | WP_076515546.1 or WP_084188593.1 or WP_084189111.1 | -
FACOAE161: Fatty-acid-CoA thioesterase (hexadecenoate) | H2O + Hexadecenoyl-CoA (n-C16:1CoA) => CoA + H+ + Hexadecenoate (n-C16:1) | cytosol | - | WP_068437929.1 or WP_076517487.1 | -
FACOAL180t2pp: Fatty-acid-CoA ligase (octadecanoate transport via vectoral Co-A coupling) | ATP [cytosol] + CoA [cytosol] + H+ [periplasm] + Octadecanoate (n-C18:0) [periplasm] => AMP [cytosol] + H+ [cytosol] + Diphosphate [cytosol] + Stearoyl-CoA (n-C18:0CoA) [cytosol] | several | - | WP_076515546.1 or WP_084188593.1 or WP_084189111.1 | -
FACOAE180: Fatty-acid-CoA thioesterase (octadecanoate) | H2O + Stearoyl-CoA (n-C18:0CoA) => CoA + H+ + Octadecanoate (n-C18:0) | cytosol | 3.1.2.2 | WP_076517487.1 | -
FACOAL181t2pp: Fatty-acid-CoA ligase (octadecenoate transport via vectoral Co-A coupling) | ATP [cytosol] + CoA [cytosol] + H+ [periplasm] + Octadecenoate (n-C18:1) [periplasm] => AMP [cytosol] + H+ [cytosol] + Octadecenoyl-CoA (n-C18:1CoA) [cytosol] + Diphosphate [cytosol] | several | - | WP_076515546.1 or WP_084188593.1 or WP_084189111.1 | -
FACOAE181: Fatty-acid-CoA thioesterase (octadecenoate) | H2O + Octadecenoyl-CoA (n-C18:1CoA) => CoA + H+ + Octadecenoate (n-C18:1) | cytosol | - | WP_076517487.1 | -
FACOAL60t2pp: Fatty-acid-CoA ligase (hexanoate transport via vectoral Co-A coupling) | ATP [cytosol] + CoA [cytosol] + H+ [periplasm] + Hexanoate (n-C6:0) [periplasm] => AMP [cytosol] + H+ [cytosol] + Hexanoyl-CoA (n-C6:0CoA) [cytosol] + Diphosphate [cytosol] | several | - | WP_076514820.1 or WP_076515546.1 or WP_076517024.1 or WP_084188593.1 or WP_084189111.1 | -
FACOAE60: Fatty-acid-CoA thioesterase (hexanoate) | H2O + Hexanoyl-CoA (n-C6:0CoA) => CoA + H+ + Hexanoate (n-C6:0) | cytosol | - | WP_076517487.1 | -
FACOAL80t2pp: Fatty-acid-CoA ligase (octanoate transport via vectoral Co-A coupling) | ATP [cytosol] + CoA [cytosol] + H+ [periplasm] + Octanoate (n-C8:0) [periplasm] => AMP [cytosol] + H+ [cytosol] + Octanoyl-CoA (n-C8:0CoA) [cytosol] + Diphosphate [cytosol] | several | - | WP_076514820.1 or WP_076515546.1 or WP_076517024.1 or WP_084188593.1 or WP_084189111.1 | -
FACOAE80: Fatty-acid-CoA thioesterase (octanoate) | H2O + Octanoyl-CoA (n-C8:0CoA) => CoA + H+ + Octanoate (n-C8:0) | cytosol | - | WP_076517487.1 | -
G1PACT: Glucosamine-1-phosphate N-acetyltransferase | Acetyl-CoA + D-Glucosamine 1-phosphate => N-Acetyl-D-glucosamine 1-phosphate + CoA + H+ | cytosol | 2.3.1.157 | WP_076515467.1 or WP_076517470.1 | -
UAGDP: UDP-N-acetylglucosamine diphosphorylase | N-Acetyl-D-glucosamine 1-phosphate + H+ + UTP => Diphosphate + UDP-N-acetyl-D-glucosamine | cytosol | 2.7.7.23 | WP_076515467.1 or WP_076517470.1 | -
UAGCVT: UDP-N-acetylglucosamine 1-carboxyvinyltransferase | Phosphoenolpyruvate + UDP-N-acetyl-D-glucosamine => Phosphate + UDP-N-acetyl-3-O-(1-carboxyvinyl)-D-glucosamine | cytosol | 2.5.1.7 | WP_076516435.1 | -
UAPGR: UDP-N-acetylenolpyruvoylglucosamine reductase | H+ + NADPH + UDP-N-acetyl-3-O-(1-carboxyvinyl)-D-glucosamine => NADP+ + UDP-N-acetylmuramate | cytosol | 1.3.1.98 | WP_084189095.1 | -
UAMAS: UDP-N-acetylmuramoyl-L-alanine synthetase | L-Alanine + ATP + UDP-N-acetylmuramate => ADP + H+ + Phosphate + UDP-N-acetylmuramoyl-L-alanine | cytosol | 6.3.2.8 | WP_084188477.1 | -
UAMAGS: UDP-N-acetylmuramoyl-L-alanyl-D-glutamate synthetase | ATP + D-Glutamate + UDP-N-acetylmuramoyl-L-alanine => ADP + H+ + Phosphate + UDP-N-acetylmuramoyl-L-alanyl-D-glutamate | cytosol | 6.3.2.9 | WP_076513628.1 | -
UAAGDS: UDP-N-acetylmuramoyl-L-alanyl-D-glutamyl-meso-2,6-diaminopimelate synthetase | Meso-2,6-Diaminoheptanedioate + ATP + UDP-N-acetylmuramoyl-L-alanyl-D-glutamate => ADP + H+ + Phosphate + UDP-N-acetylmuramoyl-L-alanyl-D-gamma-glutamyl-meso-2,6-diaminopimelate | cytosol | 6.3.2.13 | WP_084188475.1 | -
GALUi: UTP-glucose-1-phosphate uridylyltransferase (irreversible) | D-Glucose 1-phosphate + H+ + UTP => Diphosphate + UDPglucose | cytosol | 2.7.7.9 | WP_068440867.1 | -
UDPGD: UDPglucose 6-dehydrogenase | H2O + 2 NAD+ + UDPglucose => 3 H+ + 2 NADH + UDP-D-glucuronate | cytosol | 1.1.1.22 | WP_076514968.1 or WP_076517683.1 | -
GF6PTA: Glutamine-fructose-6-phosphate transaminase | D-Fructose 6-phosphate + L-Glutamine => D-Glucosamine 6-phosphate + L-Glutamate | cytosol | 2.6.1.16 | WP_076514411.1 | -
PGAMT: Phosphoglucosamine mutase | D-Glucosamine 1-phosphate <=> D-Glucosamine 6-phosphate | cytosol | 5.4.2.10 | WP_076513463.1 or WP_076514969.1 or WP_076517911.1 | -
GLUR: Glutamate racemase | D-Glutamate <=> L-Glutamate | cytosol | 5.1.1.3 | WP_084189016.1 | -
MAN1PT2: Mannose-1-phosphate guanylyltransferase (GDP) | GDP + H+ + D-Mannose 1-phosphate => GDP-D-mannose + Phosphate | cytosol | 2.7.7.22 | WP_076514970.1 or WP_076515467.1 | -
GDPMNH: GDP-mannose mannosyl hydrolase | GDP-D-mannose + H2O => GDP + H+ + D-Mannose | cytosol | - | WP_076514971.1 | -
MI1PP: Myo-inositol 1-phosphatase | H2O + 1D-myo-Inositol 1-phosphate => Myo-Inositol + Phosphate | cytosol | 3.1.3.25 | WP_076517364.1 | -
UDCPDP: Undecaprenyl-diphosphatase | H2O + Undecaprenyl diphosphate => H+ + Phosphate + Undecaprenyl phosphate | cytosol | - | WP_076513846.1 | -
UPLA4NT: Undecaprenyl phosphate 4-amino-4-deoxy L-arabinose synthase | Undecaprenyl phosphate + Uridine 5''-diphospho-{beta}-4-deoxy-4-amino-L-arabinose => Undecaprenyl phosphate-4-amino-4-deoxy-L-arabinose + UDP | cytosol | - | - | -
UDCPDPex: Undecaprenyl-diphosphatase (periplasm) | H2O + Undecaprenyl diphosphate => H+ + Phosphate + Undecaprenyl phosphate | extracellular space | - | WP_076513846.1 | -

Genes: WP_076518022.1, WP_076514849.1, WP_076515117.1, WP_076515299.1, WP_076514752.1, WP_076514850.1, WP_076517193.1, WP_084188552.1, WP_076517817.1, WP_076517833.1, WP_076517487.1, WP_068437929.1, WP_076514820.1, WP_076515546.1, WP_076517024.1, WP_084188593.1, WP_084189111.1, WP_076515467.1, WP_076517470.1, WP_068440867.1, WP_076514971.1, WP_076514411.1, WP_084189016.1, WP_076514970.1, WP_076517364.1, WP_076513625.1, WP_076513463.1, WP_076514969.1, WP_076517911.1, WP_084188475.1, WP_076516435.1, WP_076513633.1, WP_076513628.1, WP_084188477.1, WP_084189095.1, WP_076513846.1, WP_076514968.1, WP_076517683.1, WP_076513622.1